7-cyano-7-deazaguanine biosynthesis in Oxalicibacterium flavum

Class: Purine metabolism. Proteins placed by automatic annotation (unreviewed entries).

Member: 6-carboxytetrahydropterin synthase (EC 4.1.2.50). Genes: GCM10007205_09570 (A0A8J2UK89)
  7,8-dihydroneopterin 3'-triphosphate + H2O = 6-carboxy-5,6,7,8-tetrahydropterin + triphosphate + acetaldehyde + 2 H(+) [RHEA:27966]
Member: 7-carboxy-7-deazaguanine synthase (EC 4.3.99.3). Genes: queE (GCM10007205_09580, A0A8J2ULK2)
  6-carboxy-5,6,7,8-tetrahydropterin + H(+) = 7-carboxy-7-carbaguanine + NH4(+) [RHEA:27974]
Member: 7-cyano-7-deazaguanine synthase (EC 6.3.4.20). Genes: queC (GCM10007205_14950, A0A8J2UMP8)
  7-carboxy-7-carbaguanine + NH4(+) + 2 ATP = 7-cyano-7-carbaguanine + 2 AMP + 2 diphosphate + 2 H(+) [RHEA:27982]
